Prephenate biosynthesis in Cryptococcus floricola

Class: Metabolic intermediate biosynthesis. Proteins placed by automatic annotation (unreviewed entries).

Sub-pathway: prephenate from chorismate
Step 1 of 1: chorismate mutase (EC 5.4.99.5). Genes: B9479_004484 (A0A5D3AXL0)
  chorismate = prephenate [RHEA:13897]
